GMP biosynthesis in Microvirga aerophila

Class: Purine metabolism. Proteins placed by automatic annotation (unreviewed entries).

Sub-pathway: GMP from XMP (L-Gln route)
Step 1 of 1: GMP synthase (glutamine-hydrolyzing) (EC 6.3.5.2). Genes: guaA_1 (MAE02_09970, A0A512BMX2)
  XMP + L-glutamine + ATP + H2O = GMP + L-glutamate + AMP + diphosphate + 2 H(+) [RHEA:11680]
